Organism: Arabidopsis thaliana

Inferred computationally, by protein orthology, from the curated rice pathway; names of forms and residue numbers follow that pathway's proteins.

Steps, following the curated links (steps without a link are placed after those that make their inputs):

Step 1: Glycine hydroxymethyltransferase II
Equation: 5,10-methylene-THF + Gly + H2O => L-Ser + THF
Takes place in: cytosol
Where:
  5,10-methylene-THF = (6R)-5,10-methylenetetrahydrofolic acid
  Gly = glycine zwitterion
  L-Ser = L-serine zwitterion
  THF = (6S)-5,6,7,8-tetrahydrofolate(2-)
Follows, from another pathway: dihydrofolate reductase

Step 2: Formate--tetrahydrofolate ligase
Equation: THF + ATP + HCOOH => ADP + Pi + 10-formyl-THF
Takes place in: cytosol
Enzyme or catalyst: THFS, formate-tetrahydrofolate ligase activity (EC 6.3.4.3)
Where:
  HCOOH = formate
  10-formyl-THF = 10-formyltetrahydrofolate(2-)
Follows, from another pathway: Glycine hydroxymethyltransferase
Next: step 3

Step 3: an N10-formyl-tetrahydrofolate+L-glutamate+ATP->an N10-formyl-tetrahydrofolate+ADP+phosphate
Equation: an N10-formyl-tetrahydrofolate + L-Glu + ATP => an N10-formyl-tetrahydrofolate + ADP + Pi
Takes place in: cytosol
Enzyme or catalyst: tetrahydrofolate synthase, tetrahydrofolylpolyglutamate synthase activity (EC 6.3.2.17)
Where:
  L-Glu = L-glutamate(1-)
  tetrahydrofolate synthase = any of Homologues of folylpolyglutamate synthetase (LOC_OS10G35940.1), MURE
  Homologues of folylpolyglutamate synthetase (LOC_OS10G35940.1) = any of DFB, DFD

Step 4: folylpolyglutamate synthetase
Equation: ATP + a tetrahydrofolate polyglutamate + L-Glu => ADP + Pi + a tetrahydrofolate polyglutamate
Takes place in: cytosol
Enzyme or catalyst: tetrahydrofolate synthase, tetrahydrofolylpolyglutamate synthase activity (EC 6.3.2.17)
Follows, from another pathway: Glycine hydroxymethyltransferase; dihydrofolate reductase

Step 5: a 5,10-methylene-tetrahydrofolate+L-glutamate+ATP->a 5,10-methylene-tetrahydrofolate+phosphate+ADP
Equation: 5,10-methylenetetrahydrofolate(2-) + L-Glu + ATP => 5,10-methylenetetrahydrofolate(2-) + Pi + ADP
Takes place in: cytosol
Enzyme or catalyst: tetrahydrofolate synthase, tetrahydrofolylpolyglutamate synthase activity (EC 6.3.2.17)
Where:
  5,10-methylenetetrahydrofolate(2-) = (6R)-5,10-methylenetetrahydrofolate(2-)
Follows, from another pathway: Glycine hydroxymethyltransferase

Members (4): DFB, DFD, MURE, THFS

These steps make up the pathway: Folate polyglutamylation I
Plant Reactome R-ATH-1119617; GO: tetrahydrofolylpolyglutamate biosynthetic process (GO:0046901)

Parent pathway: Cofactor biosyntheses